MYBPC1
Organism: Homo sapiens
Evidence: text mining, prediction, high-throughput screens or automatic expansion of pathway diagrams; not curated as such by hand
Identifier: Q00872
Protein name: Myosin-binding protein C, slow-type

Text-mined or predicted regulation:
1. FOXA1 (Hepatocyte nuclear factor 3-alpha) regulates transcription of MYBPC1 [PAZAR, DoRothEA confidence D; PMID 21572391]
2. Transcription factors without a cited paper, each regulates transcription of MYBPC1: ARID3A, CBX2, CEBPG, HHEX, HNF4G, HOXA9, MYBL2 [ReMap, DoRothEA confidence D]; BACH2 [HOCOMOCO, JASPAR, ReMap, DoRothEA confidence C]; CEBPA, HNF4A [PAZAR, ReMap, DoRothEA confidence B]; CTCF, ESR1, TFAP2C [PAZAR, DoRothEA confidence D]